Predicted complex BOLA3-FAHD2A-FAHD2B
Organism: Homo sapiens
Complex Portal accession: CPX-22570

Components:
BOLA3 (BolA-like protein 3, UniProt Q53S33)
FAHD2B (Oxaloacetate tautomerase FAHD2B, mitochondrial, UniProt Q6P2I3)
FAHD2A (Oxaloacetate tautomerase FAHD2A, mitochondrial, UniProt Q96GK7)

hu.MAP: huMAP3_04128.1
Evidence: machine learning method evidence used in automatic assertion (ECO:0008004)